A KEGG organism pathway
Organism: Cercospora beticola (Eukaryotes > Fungi > Ascomycetes > Dothideomycetes)
Projected from a reference pathway through KEGG orthologs, so not all of it need apply to this organism.

[Reaction sequence 1]
1) L-Tyrosine => 3-(4-Hydroxyphenyl)pyruvate. L-Tyrosine + 2-Oxoglutarate <=> 3-(4-Hydroxyphenyl)pyruvate + L-Glutamate (R00734, EC 2.6.1.1, 2.6.1.5, 2.6.1.57, 2.6.1.9). Catalysed by histidinol-phosphate aminotransferase: CB0940_11817; aromatic amino acid aminotransferase I / 2-aminoadipate transaminase: CB0940_04616; aspartate aminotransferase, cytoplasmic: CB0940_04365, CB0940_11836, CB0940_11998; aspartate aminotransferase, mitochondrial: CB0940_00310. Alternatively: L-Tyrosine + H2O + Oxygen <=> 3-(4-Hydroxyphenyl)pyruvate + Ammonia + Hydrogen peroxide (R00729, EC 1.4.3.2). Catalysed by L-amino-acid oxidase: CB0940_08680.
2) 3-(4-Hydroxyphenyl)pyruvate => Homogentisate. 3-(4-Hydroxyphenyl)pyruvate + Oxygen <=> Homogentisate + CO2 (R02521, EC 1.13.11.27). Catalysed by 4-hydroxyphenylpyruvate dioxygenase: CB0940_04714.
3) Homogentisate => 4-Maleylacetoacetate. Homogentisate + Oxygen <=> 4-Maleylacetoacetate (R02519, EC 1.13.11.5). Catalysed by homogentisate 1,2-dioxygenase: CB0940_00723, CB0940_09148.
4) 4-Maleylacetoacetate <=> 4-Fumarylacetoacetate (R03181, EC 5.2.1.2). Catalysed by maleylacetoacetate isomerase: CB0940_08068.
5) 4-Fumarylacetoacetate => Acetoacetate + Fumarate. Acetoacetate + Fumarate <=> 4-Fumarylacetoacetate + H2O (R01364, EC 3.7.1.2). Catalysed by fumarylacetoacetase: CB0940_00724, CB0940_01686, CB0940_05730.

[Reaction sequence 2 (genes listed for only part of it)]
1) L-Tyrosine => 3,4-Dihydroxy-L-phenylalanine. L-Tyrosine + Oxygen <=> 3,4-Dihydroxy-L-phenylalanine + H2O (R00731, EC 1.14.18.1). Catalysed by tyrosinase: CB0940_02220, CB0940_03657, CB0940_03732, CB0940_04199, CB0940_05011, CB0940_05259, CB0940_05543, CB0940_06070, CB0940_06199, CB0940_07852, CB0940_10398, CB0940_10441, CB0940_10613.
2) 3,4-Dihydroxy-L-phenylalanine => Dopamine. 3,4-Dihydroxy-L-phenylalanine <=> Dopamine + CO2 (R02080, EC 4.1.1.28). Catalysed by aromatic-L-amino-acid/L-tryptophan decarboxylase: CB0940_08778.
3) Dopamine => L-Noradrenaline. Reaction R02535. No gene is listed for this step.
4) L-Noradrenaline => L-Adrenaline. Reaction R02533. No gene is listed for this step.

[Further reactions]
* 3,4-Dihydroxyphenylacetate => Homovanillate. S-Adenosyl-L-methionine + 3,4-Dihydroxyphenylacetate <=> S-Adenosyl-L-homocysteine + Homovanillate (R03304, EC 2.1.1.6). Catalysed by catechol O-methyltransferase: CB0940_11320.
* 5,6-Dihydroxyindole => Indole-5,6-quinone. 2 5,6-Dihydroxyindole + Oxygen <=> 2 Indole-5,6-quinone + 2 H2O (R04884, EC 1.14.18.1). Catalysed by tyrosinase: CB0940_02220, CB0940_03657, CB0940_03732, CB0940_04199, CB0940_05011, CB0940_05259, CB0940_05543, CB0940_06070, CB0940_06199, CB0940_07852, CB0940_10398, CB0940_10441, CB0940_10613.
* L-Tyrosine => Tyramine. L-Tyrosine <=> Tyramine + CO2 (R00736, EC 4.1.1.28). Catalysed by aromatic-L-amino-acid/L-tryptophan decarboxylase: CB0940_08778.
* Tyramine => 4-Hydroxyphenylacetaldehyde. Tyramine + H2O + Oxygen <=> 4-Hydroxyphenylacetaldehyde + Ammonia + Hydrogen peroxide (R02382, EC 1.4.3.21, 1.4.3.4). Catalysed by monoamine oxidase: CB0940_02431, CB0940_11680; primary-amine oxidase: CB0940_02929, CB0940_05055, CB0940_05144, CB0940_09827, CB0940_10032, CB0940_10532, CB0940_10585.
* 3-Fumarylpyruvate => Pyruvate + Fumarate. 3-Fumarylpyruvate + H2O <=> Fumarate + Pyruvate (R01085, EC 3.7.1.5). Catalysed by acylpyruvate hydrolase: CB0940_04066.
* L-Tyrosine => Dopaquinone. 3,4-Dihydroxy-L-phenylalanine + L-Tyrosine + Oxygen <=> Dopaquinone + 3,4-Dihydroxy-L-phenylalanine + H2O (R02078, EC 1.14.18.1). Catalysed by tyrosinase: CB0940_02220, CB0940_03657, CB0940_03732, CB0940_04199, CB0940_05011, CB0940_05259, CB0940_05543, CB0940_06070, CB0940_06199, CB0940_07852, CB0940_10398, CB0940_10441, CB0940_10613.
* 2,4-Dihydroxyhept-2-enedioate => Succinate semialdehyde. Succinate semialdehyde + Pyruvate <=> 2,4-Dihydroxyhept-2-enedioate (R01647, EC 4.1.2.52). Catalysed by 4-hydroxy-2-oxoheptanedioate aldolase: CB0940_00768, CB0940_09792, CB0940_11401, CB0940_11832.
* Succinate semialdehyde => Succinate. Succinate semialdehyde + NAD+ + H2O <=> Succinate + NADH + H+ (R00713, EC 1.2.1.16). Catalysed by succinate-semialdehyde dehydrogenase / glutarate-semialdehyde dehydrogenase: CB0940_01572, CB0940_08699, CB0940_11024.
* Succinate semialdehyde => Succinate. Succinate semialdehyde + NADP+ + H2O <=> Succinate + NADPH + H+ (R00714, EC 1.2.1.16, 1.2.1.79). Catalysed by succinate-semialdehyde dehydrogenase / glutarate-semialdehyde dehydrogenase: CB0940_01572, CB0940_08699, CB0940_11024.
* Dopamine => 3,4-Dihydroxyphenylacetaldehyde. Dopamine + H2O + Oxygen <=> 3,4-Dihydroxyphenylacetaldehyde + Ammonia + Hydrogen peroxide (R04300, EC 1.4.3.21, 1.4.3.4). Catalysed by monoamine oxidase: CB0940_02431, CB0940_11680; primary-amine oxidase: CB0940_02929, CB0940_05055, CB0940_05144, CB0940_09827, CB0940_10032, CB0940_10532, CB0940_10585.
* Dopamine => 3-Methoxytyramine. S-Adenosyl-L-methionine + Dopamine <=> S-Adenosyl-L-homocysteine + 3-Methoxytyramine (R04301, EC 2.1.1.6). Catalysed by catechol O-methyltransferase: CB0940_11320.
* 3-Methoxytyramine => 3-Methoxy-4-hydroxyphenylacetaldehyde. 3-Methoxytyramine + H2O + Oxygen <=> 3-Methoxy-4-hydroxyphenylacetaldehyde + Hydrogen peroxide + Ammonia (R04890, EC 1.4.3.4). Catalysed by monoamine oxidase: CB0940_02431, CB0940_11680.
* L-Noradrenaline => 3,4-Dihydroxymandelaldehyde. L-Noradrenaline + H2O + Oxygen <=> 3,4-Dihydroxymandelaldehyde + Ammonia + Hydrogen peroxide (R02532, EC 1.4.3.4). Catalysed by monoamine oxidase: CB0940_02431, CB0940_11680.
* 3,4-Dihydroxymandelate <=> 3-Methoxy-4-hydroxymandelate. S-Adenosyl-L-methionine + 3,4-Dihydroxymandelate <=> S-Adenosyl-L-homocysteine + 3-Methoxy-4-hydroxymandelate (R04887, EC 2.1.1.6). Catalysed by catechol O-methyltransferase: CB0940_11320.
* L-Noradrenaline => L-Normetanephrine. S-Adenosyl-L-methionine + L-Noradrenaline <=> S-Adenosyl-L-homocysteine + L-Normetanephrine (R02534, EC 2.1.1.6). Catalysed by catechol O-methyltransferase: CB0940_11320.
* L-Normetanephrine => 3-Methoxy-4-hydroxyphenylglycolaldehyde. L-Normetanephrine + H2O + Oxygen <=> 3-Methoxy-4-hydroxyphenylglycolaldehyde + Ammonia + Hydrogen peroxide (R04893, EC 1.4.3.4). Catalysed by monoamine oxidase: CB0940_02431, CB0940_11680.
* L-Adrenaline => 3,4-Dihydroxymandelaldehyde. L-Adrenaline + H2O + Oxygen <=> 3,4-Dihydroxymandelaldehyde + Methylamine + Hydrogen peroxide (R02919, EC 1.4.3.4). Catalysed by monoamine oxidase: CB0940_02431, CB0940_11680.
* L-Adrenaline => L-Metanephrine. S-Adenosyl-L-methionine + L-Adrenaline <=> S-Adenosyl-L-homocysteine + L-Metanephrine (R02920, EC 2.1.1.6). Catalysed by catechol O-methyltransferase: CB0940_11320.
* L-Metanephrine => 3-Methoxy-4-hydroxyphenylglycolaldehyde. L-Metanephrine + H2O + Oxygen <=> 3-Methoxy-4-hydroxyphenylglycolaldehyde + Hydrogen peroxide + Methylamine (R04894, EC 1.4.3.4). Catalysed by monoamine oxidase: CB0940_02431, CB0940_11680.
* 3,4-Dihydroxyphenylethyleneglycol <=> 3,4-Dihydroxymandelaldehyde. 3,4-Dihydroxyphenylethyleneglycol + NAD+ <=> 3,4-Dihydroxymandelaldehyde + NADH + H+ (R04880, EC 1.1.1.1). Catalysed by S-(hydroxymethyl)glutathione dehydrogenase / alcohol dehydrogenase: CB0940_00414; alcohol dehydrogenase, propanol-preferring: CB0940_00286, CB0940_00597, CB0940_01479, CB0940_01584, CB0940_05532, CB0940_07266, CB0940_10382, CB0940_10769.
* 3,4-Dihydroxyphenylethyleneglycol => 3-Methoxy-4-hydroxyphenylethyleneglycol. S-Adenosyl-L-methionine + 3,4-Dihydroxyphenylethyleneglycol <=> S-Adenosyl-L-homocysteine + 3-Methoxy-4-hydroxyphenylethyleneglycol (R04881, EC 2.1.1.6). Catalysed by catechol O-methyltransferase: CB0940_11320.

The pathway described above: Tyrosine metabolism - Cercospora beticola
KEGG pathway cbet00350
Class: Metabolism > Amino acid metabolism

[Modules complete in this genome]
* Tyrosine degradation, tyrosine => homogentisate (M00044)
